EMBL GEMs Sinomicrobium oceani CGMCC 1 12145: Methionine Metabolism
Organism: Sinomicrobium oceani CGMCC 1 12145
21 reactions and 16 genes.
The model file names no subsystems; reactions are grouped by the subsystem or pathway that their identifiers have in BiGG, VMH, KEGG or MetaCyc, so a group may be only a fragment of its pathway.

1. Homoserine O trans acetylase (HSERTA), EC 2.3.1.31
   Acetyl-CoA + L-Homoserine <-> CoA + O Acetyl L homoserine  (cytosol)
   Genes: WP_072317212.1

2. O acetylhomoserine  thiol  lyase (AHSERL2), EC 2.5.1.49
   Hydrogen sulfide + O Acetyl L homoserine -> Acetate + H+ + L-Homocysteine  (cytosol)
   Genes: WP_072316831.1 or WP_072317212.1

3. Adenosylhomocysteinase (AHCi), EC 3.3.1.1
   S-Adenosyl-L-homocysteine + H2O <-> Adenosine + L-Homocysteine  (cytosol)
   Genes: WP_072316343.1

4. Cystathionine beta synthase (CYSTS), EC 4.2.1.22
   L-Homocysteine + L-Serine -> L-Cystathionine + H2O  (cytosol)
   Genes: WP_072317892.1

5. Cystathionine g lyase (CYSTGL), EC 4.4.1.1
   L-Cystathionine + H2O -> 2-Oxobutanoate + L-Cysteine + Ammonium  (cytosol)
   Genes: WP_072316831.1 or WP_072317567.1

6. Metb1 (METB1), EC 2.5.1.48
   L-Cysteine + O Acetyl L homoserine -> Acetate + L-Cystathionine + H+  (cytosol)
   Genes: WP_072316831.1

7. Cystathionine b-lyase (CYSTL), EC 4.4.1.8
   L-Cystathionine + H2O -> L-Homocysteine + Ammonium + Pyruvate  (cytosol)
   Genes: WP_072317212.1

8. Methionine synthase (METS), EC 2.1.1.13
   5-Methyltetrahydrofolate + L-Homocysteine -> H+ + L-Methionine + 5,6,7,8-Tetrahydrofolate  (cytosol)
   Genes: WP_072317568.1 or WP_083564967.1

9. Methionine adenosyltransferase (METAT), EC 2.5.1.6
   ATP + H2O + L-Methionine -> S-Adenosyl-L-methionine + Phosphate + Diphosphate  (cytosol)
   Genes: WP_072318682.1

10. Cytosine 5 methyltransferase (CYTOM), EC 2.1.1.37
   S-Adenosyl-L-methionine + Cytosine <-> S-Adenosyl-L-homocysteine + H+ + 5-Methylcytosine  (cytosol)

11. S-adenosylhomocysteine nucleosidase (AHCYSNS), EC 3.2.2.9
   S-Adenosyl-L-homocysteine + H2O -> Adenine + S-Ribosyl-L-homocysteine  (cytosol)
   Genes: WP_072317263.1

12. Methionine g lyase (METGL), EC 4.4.1.11
   H2O + L-Methionine -> 2-Oxobutanoate + Ammonium + Methanethiol  (cytosol)
   Genes: WP_072315325.1

13. Methionine oxidation (spontaneous) (METOX1s)
   Hydrogen peroxide + L-Methionine -> H2O + L-Methionine Sulfoxide  (cytosol)
   Genes: none (spontaneous)

14. L-methionine-S-oxide reductase (METSOXR1), EC 1.8.4.14
   L-Methionine Sulfoxide + Reduced thioredoxin -> H2O + L-Methionine + Oxidized thioredoxin  (cytosol)
   Genes: WP_083564762.1 or (WP_072317980.1 and WP_072319238.1) or (WP_072318509.1 and WP_072319238.1)

15. Methionine oxidation 2 (spontaneous) (METOX2s)
   Hydrogen peroxide + L-Methionine -> H2O + L-methionine-R-sulfoxide  (cytosol)
   Genes: none (spontaneous)

16. L-methionine-R-sulfoxide reductase (METSOXR2), EC 1.8.4.14
   L-methionine-R-sulfoxide + Reduced thioredoxin -> H2O + L-Methionine + Oxidized thioredoxin  (cytosol)
   Genes: WP_083564761.1 or WP_083564762.1 or (WP_072317614.1 and WP_072317980.1) or (WP_072317614.1 and WP_072318509.1) or (WP_072317980.1 and WP_083564761.1)

17. METS (METS_1), EC 2.1.1.13
   5-Methyltetrahydrofolate + L-Homocysteine -> L-Methionine + 5,6,7,8-Tetrahydrofolate  (cytosol)
   Genes: WP_072317568.1 or WP_083564967.1

18. O-succinylhomoserine lyase (L-cysteine) (SHSL1), EC 2.5.1.48
   L-Cysteine + O-Succinyl-L-homoserine -> L-Cystathionine + H+ + Succinate  (cytosol)
   Genes: WP_072316831.1 or WP_072317212.1 or WP_072317567.1 or (WP_072315325.1 and WP_072316831.1)

19. Homoserine O-succinyltransferase (HSST), EC 2.3.1.46
   L-Homoserine + Succinyl-CoA -> CoA + O-Succinyl-L-homoserine  (cytosol)

20. O-succinylhomoserine lyase (H2S) (SHSL2r), EC 2.5.1.48
   Hydrogen sulfide + O-Succinyl-L-homoserine -> H+ + L-Homocysteine + Succinate  (cytosol)
   Genes: WP_072316831.1 or WP_072317212.1 or WP_072317567.1

21. O succinylhomoserine lyase  elimination   reversible (SHSL4r), EC 4.2.99.9
   H2O + O-Succinyl-L-homoserine -> 2-Oxobutanoate + H+ + Ammonium + Succinate  (cytosol)
   Genes: WP_072316831.1 or WP_072317567.1 or (WP_072315325.1 and WP_072316831.1)

Genes: WP_072316343.1, WP_072317263.1, WP_072316831.1, WP_072317212.1, WP_072317567.1, WP_072317892.1, WP_072318682.1, WP_072315325.1, WP_072317568.1, WP_083564967.1, WP_083564762.1, WP_072317980.1, WP_072319238.1, WP_072318509.1, WP_083564761.1, WP_072317614.1